Organism: Mycolicibacterium chlorophenolicum. Proteins placed by automatic annotation (unreviewed entries).

Sub-pathway: acetyl-CoA from acetate
Step 1 of 2: acetate kinase (EC 2.7.2.1). Genes: ackA (MCHLDSM_02809, A0A0J6W005)
  acetate + ATP = acetyl phosphate + ADP [RHEA:11352]
Step 2 of 2: phosphate acetyltransferase (EC 2.3.1.8). Genes: pta (MCHLDSM_02808, A0A0J6W2N5)
  acetyl-CoA + phosphate = acetyl phosphate + CoA [RHEA:19521]

Pathway: acetyl-CoA biosynthesis (metabolic intermediate biosynthesis) in Mycolicibacterium chlorophenolicum.
